Organism: Physcomitrium patens
Source: MapMan bin assignment (PLAZA 5.0)

Glycosylase (4):
LOC112274536, LOC112275825, LOC112276680, LOC112285495

Apurinic/apyrimidinic (AP) endonuclease activities (3):
LOC112291687, LOC112294403, LOC112276785

Bifunctional glycosylase-lyase and endonuclease (1):
- LOC112294121 (uncharacterized LOC112294121)

Oxoguanine glycosylase (1):
LOC112292451

Glycosylase (1):
LOC112280005

Ligase (2):
Pp3c13_20200, Pp3c13_20209

Phosphatase (1):
LOC112283208

Protein (1):
- LOC112292136 (DNA-repair protein XRCC1)

Flap structure-specific endonuclease (2):
- LOC112288818 (flap endonuclease 1-A)
- LOC112293771 (flap endonuclease 1-B)

Uracil glycosylase (10):
Pp3c16_12590, Pp3c1_280, Pp3c1_10590, Pp3c15_19430, Pp3c16_6060, Pp3c16_10730, LOC112291522, Pp3s67_100, Pp3c11_15750, Pp3c9_12680

MapMan bin: DNA damage response > base excision repair (BER)
Identifier: 14.5
Parent bin: DNA damage response
Child terms with annotated genes: DNA damage response > base excision repair (BER) > formamidopyrimidine-DNA glycosylase (FPG1) (4); DNA damage response > base excision repair (BER) > apurinic/apyrimidinic (AP) endonuclease activities (3); DNA damage response > base excision repair (BER) > bifunctional glycosylase-lyase and endonuclease (NTH) (1); DNA damage response > base excision repair (BER) > oxoguanine DNA glycosylase (OGG1) (1); DNA damage response > base excision repair (BER) > methyladenine-DNA glycosylase (MAG) (1); DNA damage response > base excision repair (BER) > DNA ligase (LIG1) (2); DNA damage response > base excision repair (BER) > DNA phosphatase (ZDP) (1); DNA damage response > base excision repair (BER) > DNA repair protein (XRCC1) (1); DNA damage response > base excision repair (BER) > flap structure-specific endonuclease (FEN1) (2); DNA damage response > base excision repair (BER) > uracil repair DNA glycosylase (UNG) (10)
